Protoporphyrin-IX biosynthesis in Agromyces intestinalis

Class: Porphyrin-containing compound metabolism. Proteins placed by automatic annotation (unreviewed entries).

Sub-pathway: 5-aminolevulinate from L-glutamyl-tRNA(Glu)
Step 1 of 2: glutamyl-tRNA reductase (EC 1.2.1.70). Genes: hemA (FLP10_07850, A0A5C1YFY7)
  (S)-4-amino-5-oxopentanoate + tRNA(Glu) + NADP(+) = L-glutamyl-tRNA(Glu) + NADPH + H(+) [RHEA:12344]
Step 2 of 2: glutamate-1-semialdehyde 2,1-aminomutase (EC 5.4.3.8). Genes: hemL (FLP10_07740, A0A5C1YHS6)
  (S)-4-amino-5-oxopentanoate = 5-aminolevulinate [RHEA:14265]

Sub-pathway: coproporphyrinogen-III from 5-aminolevulinate
Step 1 of 4: porphobilinogen synthase (EC 4.2.1.24). Genes: hemB (FLP10_07745, A0A5C1YIT7)
  2 5-aminolevulinate = porphobilinogen + 2 H2O + H(+) [RHEA:24064]
Step 3 of 4: uroporphyrinogen-III synthase (EC 4.2.1.75). Genes: FLP10_07750 (A0A5C1YLY9)
  hydroxymethylbilane = uroporphyrinogen III + H2O [RHEA:18965]
Step 4 of 4: uroporphyrinogen decarboxylase (EC 4.1.1.37). Genes: hemE (FLP10_07840, A0A5C1YF92)
  uroporphyrinogen III + 4 H(+) = coproporphyrinogen III + 4 CO2 [RHEA:19865]
